L-proline biosynthesis in Plasticicumulans acidivorans

Class: Amino-acid biosynthesis. Proteins placed by automatic annotation (unreviewed entries).

Sub-pathway: L-glutamate 5-semialdehyde from L-glutamate
Step 1 of 2: glutamate 5-kinase (EC 2.7.2.11). Genes: proB (C7443_11175, A0A317MS83)
  L-glutamate + ATP = L-glutamyl 5-phosphate + ADP [RHEA:14877]
Step 2 of 2: glutamate-5-semialdehyde dehydrogenase (EC 1.2.1.41). Genes: proA (C7443_111111, A0A317MRE0)
  L-glutamate 5-semialdehyde + phosphate + NADP(+) = L-glutamyl 5-phosphate + NADPH + H(+) [RHEA:19541]

Sub-pathway: L-proline from L-glutamate 5-semialdehyde
Step 1 of 1: pyrroline-5-carboxylate reductase (EC 1.5.1.2). Genes: proC (C7443_104101, A0A317MVR9)
  L-proline + NADP(+) = (S)-1-pyrroline-5-carboxylate + NADPH + 2 H(+) [RHEA:14109]
  L-proline + NAD(+) = (S)-1-pyrroline-5-carboxylate + NADH + 2 H(+) [RHEA:14105]
